A KEGG organism pathway
Organism: Capnocytophaga sputigena (Prokaryotes > Bacteria > Bacteroidota > Capnocytophaga)
Projected from a reference pathway through KEGG orthologs, so not all of it need apply to this organism.
Only part of this genome's gene assignments is listed here.

Genes:
  CGC55_00360: peptidylprolyl isomerase [K03767; EC 5.2.1.8]
  CGC55_05855: peptidylprolyl isomerase [K03767; EC 5.2.1.8]
  CGC55_13900: peptidyl-prolyl cis-trans isomerase [K03767; EC 5.2.1.8]

Name of this pathway: Viral life cycle - HIV-1 - Capnocytophaga sputigena
KEGG pathway cspu03250
Class: Genetic Information Processing > Information processing in viruses
